Cell cycle organisation > germline development > gamete fusion
Hordeum vulgare, MapMan bin assignment (PLAZA 5.0)

Identifier: 13.7.2
Parent bin: Cell cycle organisation > germline development
Child terms with annotated genes: Cell cycle organisation > germline development > gamete fusion > gamete membrane fusogen (HAP2) (1); Cell cycle organisation > germline development > gamete fusion > gamete interaction factor (EC1) (4)

Cell cycle organisation > germline development > gamete fusion > gamete membrane fusogen (HAP2) (1):
- Horvu_MOREX_5H01G475500

Cell cycle organisation > germline development > gamete fusion > gamete interaction factor (EC1) (4):
Horvu_MOREX_4H01G133700, Horvu_MOREX_7H01G615900, Horvu_MOREX_4H01G303300, Horvu_MOREX_7H01G616000
